One subsystem of 1926283.3 (emmamglass/ProbioticsAndWomensHealth), a genome-scale metabolic model of Lachnoclostridium edouardi: 15 reactions and 27 genes.
The model file names no subsystems; reactions are grouped by the subsystem or pathway that their identifiers have in BiGG, VMH, KEGG or MetaCyc, so a group may be only a fragment of its pathway.
Gene identifiers with a prefix, such as mfun:GXM21_01235, appear to be sequence matches in KEGG and can belong to other species.

- 1,2-Ethanediol + NAD <-> Glycolaldehyde + NADH + H+ in the cytosol. 1,2-Ethanediol:Nad+ Oxidoreductase (EC 1.1.1.77), encoded by mfun:GXM21_01235 or arf:AR1Y2_0175.
- 2-Phosphoglycolate + H2O -> Glycolate + Phosphate in the cytosol. Phosphoglycolate Phosphatase, Glyoxysomal (EC 3.1.3.18), encoded by roc:HF520_03835 or cbol:CGC65_10855 or sagi:MSA_8460.
- NAD + Glycolate <-> NADH + Glyoxalate + H+ in the cytosol. Glycolate dehydrogenase (NAD) (EC 1.1.1.26, 1.1.1.29, 1.1.99.14), encoded by lacy:A4V08_24895 or bpro:PMF13cell1_00593.
- 4-Hydroxy-2-oxoglutarate <-> Pyruvate + Glyoxalate in the cytosol. 2-Keto-4-Hydroxyglutaric Aldolase (EC 4.1.3.16, 4.1.3.42), encoded by bprs:CK3_25060 or tfr:BR63_09785 or lua:D4A81_10770.
- 2 Glyoxalate + H+ <-> Tartronate semialdehyde + CO2 in the cytosol. Glyoxylate Carboxy-Lyase (Dimerizing; Tartronate-Semialdehyde-Forming) (EC 4.1.1.47), encoded by anr:Ana3638_01525.
- Hydroxypyruvate <-> Tartronate semialdehyde in the cytosol. Hydroxypyruvate Aldose-Ketose-Isomerase (EC 5.3.1.22), encoded by thb:N186_05740 or meku:HUW50_15890 or thf:MA03_05430 or nga:Ngar_c07090.
- Glycerate + NADP <-> NADPH + H+ + Tartronate semialdehyde in the cytosol. (R)-Glycerate:NADP+ oxidoreductase (EC 1.1.1.60), encoded by kor:AWR26_02895.
- NAD + Glycerate <-> NADH + H+ + Tartronate semialdehyde in the cytosol. 2-Hydroxy-3-Oxopropionate Reductase (EC 1.1.1.60), encoded by kor:AWR26_02895.
- O2 + Glycolate -> H2O2 + Glyoxalate in the cytosol. (S)-2-Hydroxy-Acid Oxidase (EC 1.1.3.15), encoded by bts:Btus_1991.
- Tartrate -> H2O + Oxaloacetate in the cytosol. (R,R)-Tartrate Hydro-Lyase (Oxaloacetate-Forming) (EC 4.2.1.32), encoded by efe:EFER_3208 or rto:RTO_23480.
- Ethylmalonyl-CoA <-> (2R)-ethylmalonyl-CoA in the cytosol. (2S)-ethylmalonyl-CoA epimerase (EC 5.1.99.1), encoded by ain:Acin_1564 or cbol:CGC65_24785.
- H2O + 10-Formyltetrahydrofolate <-> Formate + H+ + Tetrahydrofolate in the cytosol. Formyltetrahydrofolate Hydrolase (EC 3.5.1.10), encoded by tbh:Tbon_13540.
- NAD + Formate -> NADH + CO2 in the cytosol. Nad+ Oxidoreductase (EC 1.17.1.9, 1.2.1.2), encoded by mop:Mesop_0140 or colw:A3Q33_18170 or mff:MFFC18_30690.
- NAD + Glycine + Tetrahydrofolate <-> NADH + CO2 + NH3 + 5-10-Methylenetetrahydrofolate in the cytosol. Aminomethyltransferase (EC 1.4.4.2, 1.8.1.4, 2.1.2.10), encoded by csh:Closa_2861.
- 2 H2O2 -> 2 H2O + O2 in the cytosol. CAT (EC 1.11.1.21, 1.11.1.6), encoded by rsa:RSal33209_0845.

Genes: mfun:GXM21_01235, arf:AR1Y2_0175, roc:HF520_03835, cbol:CGC65_10855, sagi:MSA_8460, thb:N186_05740, meku:HUW50_15890, thf:MA03_05430, nga:Ngar_c07090, kor:AWR26_02895, efe:EFER_3208, rto:RTO_23480, csh:Closa_2861, ain:Acin_1564, cbol:CGC65_24785, mop:Mesop_0140, colw:A3Q33_18170, mff:MFFC18_30690, lacy:A4V08_24895, bpro:PMF13cell1_00593, bprs:CK3_25060, tfr:BR63_09785, lua:D4A81_10770, anr:Ana3638_01525, bts:Btus_1991, tbh:Tbon_13540, rsa:RSal33209_0845

Subsystem: Glyoxylate and dicarboxylate metabolism